Gskip
Organism: Mus musculus (translated from human by orthology)
Modification: phosphorylation
Evidence: text mining, prediction, high-throughput screens or automatic expansion of pathway diagrams; not curated as such by hand; the effect may be indirect
Protein name: GSK3B-interacting protein

Proteins and sites reported downstream:
- Dnm1l: Ser643 [REACH; PMID 25920809]
- Gsk3b: Ser9 [REACH, Sparser; PMID 25920809, 26582204]
- Mapt: Ser701 [Sparser; PMID 31640277]